Phenylacetate degradation in Streptomyces griseus subsp. griseus NBRC 13350

Class: Aromatic compound metabolism. Proteins placed by automatic annotation (unreviewed entries).

Member: phenylacetate--CoA ligase (EC 6.2.1.30). Genes: SGR_6814 (B1VN18)
  2-phenylacetate + ATP + CoA = phenylacetyl-CoA + AMP + diphosphate [RHEA:20956]
